# Non-homologous end-joining - Geotalea daltonii
KEGG pathway geo03450
Organism: Geotalea daltonii (Prokaryotes > Bacteria > Thermodesulfobacteriota > Geotalea)
Derived from the reference map by orthology, which does not show that the pathway is active here.
Class: Genetic Information Processing > Replication and repair

Nonhomologous end joining (NHEJ) eliminates DNA double-strand breaks (DSBs) by direct ligation. NHEJ involves binding of the KU heterodimer to double-stranded DNA ends, recruitment of DNA-PKcs (MRX complex in yeast), processing of ends, and recruitment of the DNA ligase IV (LIG4)-XRCC4 complex, which brings about ligation. A recent study shows that bacteria accomplish NHEJ using just two proteins (Ku and DNA ligase), whereas eukaryotes require many factors. NHEJ repairs DSBs at all stages of the cell cycle, bringing about the ligation of two DNA DSBs without the need for sequence homology, and so is error-prone.

Genes
- ligD (Geob_0336): DNA ligase D, ATP-dependent [K01971; EC 6.5.1.1]
- Geob_0337: DNA-binding Ku protein [K10979]
